MapMan bin: Amino acid metabolism > biosynthesis > shikimate family > phenylalanine and tyrosine > chorismate mutase
Species: Oryza sativa ssp. japonica
Database: MapMan bin assignment (PLAZA 5.0)
Identifier: 4.1.5.2.1
Parent bin: Amino acid metabolism > biosynthesis > shikimate family > phenylalanine and tyrosine

Genes assigned to this bin (4):
- LOC4345690 (chorismate mutase 2, cytosolic)
- LOC4328508 (chorismate mutase 2, cytosolic)
- LOC4326889 (chorismate mutase 1, chloroplastic)
- LOC4352624 (chorismate mutase 1, chloroplastic)
